Organism: Panicum hallii
Source: MapMan bin assignment (PLAZA 5.0)

Transporter (13):
Pahal.3G019450, Pahal.5G229600, Pahal.8G075000, Pahal.5G182100, Pahal.3G169600, Pahal.1G382200, Pahal.4G056900, Pahal.2G323500, Pahal.5G122200, Pahal.2G324100, Pahal.5G041700, Pahal.8G021300, Pahal.4G267000

Regulatory kinase (3):
Pahal.3G497900, Pahal.5G493100, Pahal.9G155000

Regulatory protein (1):
Pahal.2G178200

MapMan bin: Phytohormone action > auxin > transport > polar auxin transport
Identifier: 11.2.4.1
Parent bin: Phytohormone action > auxin > transport
Child terms with annotated genes: Phytohormone action > auxin > transport > polar auxin transport > auxin transporter (PIN) (13); Phytohormone action > auxin > transport > polar auxin transport > regulatory kinase (PINOID) (3); Phytohormone action > auxin > transport > polar auxin transport > regulatory protein (BIG) (1)
